Organism: Pseudoramibacter alactolyticus ATCC 23263. Proteins placed by automatic annotation (unreviewed entries).

Sub-pathway: FAD from FMN
Step 1 of 1: FAD synthase (EC 2.7.7.2); riboflavin kinase (EC 2.7.1.26). Genes: ribF (HMP0721_0628, E6MF45)
  FMN + ATP + H(+) = FAD + diphosphate [RHEA:17237]
  riboflavin + ATP = FMN + ADP + H(+) [RHEA:14357]

Pathway: FAD biosynthesis (cofactor biosynthesis) in Pseudoramibacter alactolyticus ATCC 23263.
